Organism: Marchantia polymorpha
Source: MapMan bin assignment (PLAZA 5.0)

MPP10 module (3):
Mapoly0031s0129, Mapoly0007s0196, Mapoly0077s0037

Factor (1):
Mapoly0082s0024

Factor (1):
Mapoly0012s0035

Factor (1):
Mapoly0074s0052

Factor (1):
Mapoly0043s0054

Factor (1):
Mapoly0001s0280

Factor (1):
Mapoly0012s0053

UtpA module (3):
Mapoly0027s0127, Mapoly0043s0008, Mapoly0066s0060

UtpB module (6):
Mapoly0001s0129, Mapoly0004s0293, Mapoly0021s0013, Mapoly0051s0055, Mapoly0155s0010, Mapoly0165s0012

UtpC module (2):
Mapoly0058s0026, Mapoly0060s0020

Factor (1):
Mapoly0048s0058

Factor (1):
Mapoly0013s0047

Factor (1):
Mapoly0143s0027

Factor (1):
Mapoly0012s0170

Factor (1):
Mapoly0019s0051

MapMan bin: Protein biosynthesis > ribosome biogenesis > small ribosomal subunit (SSU) > SSU processome > pre-40S ribosomal subunit nuclear assembly
Identifier: 17.1.3.2.1
Parent bin: Protein biosynthesis > ribosome biogenesis > small ribosomal subunit (SSU) > SSU processome
Child terms with annotated genes: Protein biosynthesis > ribosome biogenesis > small ribosomal subunit (SSU) > SSU processome > pre-40S ribosomal subunit nuclear assembly > MPP10 module (3); Protein biosynthesis > ribosome biogenesis > small ribosomal subunit (SSU) > SSU processome > pre-40S ribosomal subunit nuclear assembly > assembly factor (UTP7) (1); Protein biosynthesis > ribosome biogenesis > small ribosomal subunit (SSU) > SSU processome > pre-40S ribosomal subunit nuclear assembly > assembly factor (UTP14) (1); Protein biosynthesis > ribosome biogenesis > small ribosomal subunit (SSU) > SSU processome > pre-40S ribosomal subunit nuclear assembly > assembly factor (UTP11) (1); Protein biosynthesis > ribosome biogenesis > small ribosomal subunit (SSU) > SSU processome > pre-40S ribosomal subunit nuclear assembly > assembly factor (NOC4) (1); Protein biosynthesis > ribosome biogenesis > small ribosomal subunit (SSU) > SSU processome > pre-40S ribosomal subunit nuclear assembly > assembly factor (SWA3/RH36) (1); Protein biosynthesis > ribosome biogenesis > small ribosomal subunit (SSU) > SSU processome > pre-40S ribosomal subunit nuclear assembly > assembly factor (FAP7) (1); Protein biosynthesis > ribosome biogenesis > small ribosomal subunit (SSU) > SSU processome > pre-40S ribosomal subunit nuclear assembly > UtpA module (3); Protein biosynthesis > ribosome biogenesis > small ribosomal subunit (SSU) > SSU processome > pre-40S ribosomal subunit nuclear assembly > UtpB module (6); Protein biosynthesis > ribosome biogenesis > small ribosomal subunit (SSU) > SSU processome > pre-40S ribosomal subunit nuclear assembly > UtpC module (2); Protein biosynthesis > ribosome biogenesis > small ribosomal subunit (SSU) > SSU processome > pre-40S ribosomal subunit nuclear assembly > assembly factor (ENP1) (1); Protein biosynthesis > ribosome biogenesis > small ribosomal subunit (SSU) > SSU processome > pre-40S ribosomal subunit nuclear assembly > assembly factor (UTP2/NOP14) (1); Protein biosynthesis > ribosome biogenesis > small ribosomal subunit (SSU) > SSU processome > pre-40S ribosomal subunit nuclear assembly > assembly factor (Sof1) (1); Protein biosynthesis > ribosome biogenesis > small ribosomal subunit (SSU) > SSU processome > pre-40S ribosomal subunit nuclear assembly > assembly factor (Rrp9/YAO1) (1); Protein biosynthesis > ribosome biogenesis > small ribosomal subunit (SSU) > SSU processome > pre-40S ribosomal subunit nuclear assembly > assembly factor (RRP5) (1)
